One subsystem of EMBL GEMs Pseudonocardia oroxyli CGMCC 4 3143, a genome-scale metabolic model of Pseudonocardia oroxyli CGMCC 4 3143: 17 reactions and 27 genes.
The model file names no subsystems; reactions are grouped by the subsystem or pathway that their identifiers have in BiGG, VMH, KEGG or MetaCyc, so a group may be only a fragment of its pathway.

- Ubiquinone-8 [cytosol] + D-Glucose [periplasm] + H2O [periplasm] → Ubiquinol-8 [cytosol] + D-Gluconate [periplasm] + H+ [periplasm]. Glucose dehydrogenase (ubiquinone-8 as acceptor) (periplasm), encoded by WP_093088663.1.
- L-Lactate + Ubiquinone-8 → Pyruvate + Ubiquinol-8 in the cytosol. L-Lactate dehydrogenase (ubiquinone) (EC 1.1.2.3), encoded by WP_093082473.1.
- H2O + Pyruvate + Ubiquinone-8 → Acetate + CO2 + Ubiquinol-8 in the cytosol. Pyruvate oxidase, encoded by WP_093084839.1 or WP_093087793.1.
- L-Lactate + Menaquinone 8 → Menaquinol 8 + Pyruvate in the cytosol. L-Lactate dehydrogenase (menaquinone) (EC 1.1.2.3), encoded by WP_093082473.1.
- H+ + Menaquinone 8 + NADH → Menaquinol 8 + NAD+ in the cytosol. NADH dehydrogenase (menaquinone-8 & 0 protons), encoded by WP_093083418.1 or WP_093084974.1.
- H+ + NADH + Ubiquinone-8 → NAD+ + Ubiquinol-8 in the cytosol. NADH dehydrogenase (ubiquinone-8 ), encoded by WP_093083418.1 or WP_093084974.1.
- H+ + NADPH + Ubiquinone-8 → NADP+ + Ubiquinol-8 in the cytosol. NADPH Quinone Reductase (Ubiquinone-8), encoded by WP_093075090.1 or WP_093085848.1.
- NAD+ + NADPH → NADH + NADP+ in the cytosol. NAD transhydrogenase (EC 1.6.1.3), encoded by WP_093089145.1 or (WP_093075884.1 and WP_093075887.1).
- 5 H+ + 3 NADH + Nitrite → 2 H2O + 3 NAD+ + Ammonium in the cytosol. Nitrite Reductase (NADH) (EC 1.7.1.4), encoded by (WP_093074614.1 and WP_093089234.1) or (WP_093089234.1 and WP_093089235.1 and WP_093089393.1).
- H+ + NADPH + Ubiquinone → NADP+ + Ubiquinol in the cytosol. QRr, encoded by WP_093081167.1.
- NADH [cytosol] + NADP+ [cytosol] + 2 H+ [extracellular space] → 2 H+ [cytosol] + NAD+ [cytosol] + NADPH [cytosol]. NAD(P) transhydrogenase (EC 1.6.1.1), encoded by WP_093075884.1 and WP_093075887.1.
- NADH [cytosol] + NADP+ [cytosol] + 2 H+ [periplasm] → 2 H+ [cytosol] + NAD+ [cytosol] + NADPH [cytosol]. NAD(P) transhydrogenase (periplasm) (EC 1.6.1.1), encoded by WP_093075884.1 and WP_093075887.1.
- H+ + NADPH + Oxidized thioredoxin → NADP+ + Reduced thioredoxin in the cytosol. Thioredoxin reductase (NADPH) (EC 1.8.1.9), encoded by WP_093080654.1 or WP_093084089.1 or WP_093085110.1 or WP_093088723.1.
- 2 H+ [cytosol] + 2 Ferricytochrome c [cytosol] + Ubiquinol [cytosol] → 2 H+ [extracellular space] + 2 Ferrocytochrome c C42H53FeN8O6S2 [cytosol] + Ubiquinone [cytosol]. CYO1a, encoded by WP_093075763.1 and WP_093075766.1 and WP_093075769.1.
- 0.5 O2 + 2 Ferrocytochrome c C42H53FeN8O6S2 → H2O + 2 Ferricytochrome c in the cytosol. CYO1b, encoded by WP_093075760.1 and WP_093077851.1 and WP_093089159.1 and WP_093089656.1.
- 2-Demethylmenaquinol 8 [cytosol] + Dimethyl sulfoxide [extracellular space] → 2-Demethylmenaquinone 8 [cytosol] + Dimethyl sulfide [extracellular space] + H2O [extracellular space]. Dimethyl sulfoxide reductase (Demethylmenaquinol 8), no gene assigned.
- 2-Demethylmenaquinone 8 + H+ + NADH → 2-Demethylmenaquinol 8 + NAD+ in the cytosol. NADH dehydrogenase (demethylmenaquinone-8 & 0 protons), encoded by WP_093083418.1 or WP_093084974.1.

Subsystem: Oxidative Phosphorylation